A pathway in Gallus gallus.

How the pathway is wired:
- cell -> cell
- cell -> cell (dashed line)

Also drawn, without a connecting line: WNT7A; WNT3; WNT3A; WNT5A; FZD1; FZD3; LRP6; CCND1; NEUROG2; NEUROD1; PROX1

Members (11): WNT7A, WNT3, WNT3A, WNT5A, FZD1, FZD3, CCND1, NEUROG2, NEUROD1, PROX1, LRP6

This is the pathway: Wnt signaling in adult hippocampal neurogenesis
Organism: Gallus gallus. WikiPathways WP5536.
This pathway was inferred from Homo sapiens pathway WP5536.gpml (WP5536_r140904) with a 90.0% conversion rate.
Classified as: neuronal stem cell; neuroblast (sensu Vertebrata); neuron

The adult hippocampus generates new neurons in the dentate gyrus of the hippocampus.  Type 1 neural stem cells (NSCs) undergo asymmetric division to generate type 2 progenitor cells (subtypes 2a and 2b), which further differentiate into type 3 cells or neuroblasts.  These neuroblasts then mature into immature neurons, eventually developing into fully mature granule cells.  The lower panel shows the timeframes during which Wnt ligands, Frizzled (FZD) receptors, co-receptors, downstream Wnt signaling pathways, and Wnt target genes are active (refer to main text for specifics). Abbreviations: DG: dentate gyrus, ML: molecular layer, GCL: granule cell layer, SGZ: subgranular zone.

Inspired by Figure 1 in Arredondo.

Linked pathways: Wnt / B-catenin; Wnt / Ca2+; Wnt / PCP
Diagram labels: CA1; Mature neuron; Hippocampus; Immature neuron; Neural stem cell; Intermediate progenitor cell; Neuroblast; SGZ; Type 1; Type 2a; Type 2b; Type 3; Wnt ligands; FZD receptors and co-receptors; Wnt signaling cascades; Wnt target genes
References:
- Arredondo SB et al. (2020) Role of Wnt Signaling in Adult Hippocampal Neurogenesis in Health and Disease. Front Cell Dev Biol. PMID 33042988